EMBL GEMs Paenarthrobacter aurescens TC1: Central Metabolism
Organism: Paenarthrobacter aurescens TC1
3 reactions and 8 genes.
The model file names no subsystems; reactions are grouped by the subsystem or pathway that their identifiers have in BiGG, VMH, KEGG or MetaCyc, so a group may be only a fragment of its pathway.

- FAD + Glycerol 3-phosphate => Dihydroxyacetone phosphate + FADH2 in the cytosol. Glycerol-3-phosphate dehydrogenase (FAD) (EC 1.1.99.5), encoded by WP_011774934.1.
- Myo-Inositol + NAD+ => H+ + NADH + 2-Inosose in the cytosol. Inositol 2-dehydrogenase (EC 1.1.1.18), encoded by WP_011774579.1 or WP_011774671.1 or WP_011775335.1.
- Acetoacetate + Succinyl-CoA => Acetoacetyl-CoA + Succinate in the cytosol. 3-oxoacid CoA-transferase (Succinyl-CoA: acetoacetate) (EC 2.8.3.5), encoded by WP_011773227.1 or WP_011773228.1 or (WP_011773227.1 and WP_011773228.1) or (WP_011773228.1 and WP_011774244.1) or (WP_011774243.1 and WP_011774244.1).